Organism: Neisseria shayeganii 871. Proteins placed by automatic annotation (unreviewed entries).

Sub-pathway: glutaryl-CoA from L-lysine
Step 6 of 6: dihydrolipoyllysine-residue succinyltransferase (EC 2.3.1.61). Genes: sucB (HMPREF9371_0578, G4CG39)
  N(6)-[(R)-dihydrolipoyl]-L-lysyl-[protein] + succinyl-CoA = N(6)-[(R)-S(8)-succinyldihydrolipoyl]-L-lysyl-[protein] + CoA [RHEA:15213]

Pathway: L-lysine degradation via saccharopine pathway (amino-acid degradation) in Neisseria shayeganii 871.
